Pathway: AGE-RAGE signaling pathway in diabetic complications - Myotis myotis (greater mouse-eared bat)
KEGG pathway mmyo04933
Organism: Myotis myotis (greater mouse-eared bat) (Eukaryotes > Animals > Mammals > Chiroptera)
Genes are placed on KEGG's reference pathway by orthology. The organism may not use every step.
Class: Human Diseases > Endocrine and metabolic disease

Advanced glycation end products (AGEs) are a complex group of compounds produced through the non-enzymatic glycation and oxidation of proteins, lipids and nucleic acids, primarily due to aging and under certain pathologic condition such as huperglycemia. Some of the best chemically characterized AGEs include N-epsilon-carboxy-methyl-lysine (CML), N-epsilon-carboxy-ethyl-lysine (CEL), and Imidazolone. The major receptor for AGEs, known as receptor for advanced glycation end products (RAGE or AGER), belongs to the immunoglobulin superfamily and has been described as a pattern recognition receptor. AGE/RAGE signaling elicits activation of multiple intracellular signal pathways involving NADPH oxidase, protein kinase C, and MAPKs, then resulting in NF-kappaB activity. NF-kappa B promotes the expression of pro-inflammatory cytokines such as IL-1, IL-6 and TNF-alpha and a variety of atherosclerosis-related genes, including VCAM-1, tissue factor, VEGF, and RAGE. In addition, JAK-STAT-mediated and PI3K-Akt-dependent pathways are induced via RAGE, which in turn participate in cell proliferation and apoptosis respectively. Hypoxia-mediated induction of Egr-1 was also shown to require the AGE-RAGE interaction. The results of these signal transductions have been reported to be the possible mechanism that initates diabetic complications.

Interactions and regulation (reference wiring, genes placed by orthology)
- AGT activates AGTR1.
- AGTR1 indirectly activates TGFB2/TGFB3 and TGFB1.
- TGFB1 activates TGFBR2.
- TGFB2/TGFB3 activates TGFBR2.
- TGFBR1 phosphorylates SMAD2/SMAD3.
- SMAD2/SMAD3 activates SMAD4.
- Calcium cation activates PRKCA group (PRKCA, PRKCB, PRKCD, PRKCE, PRKCZ).
- PRKCA group indirectly activates MAPK3/MAPK1, MAPK11/MAPK13/MAPK14 and MAPK9 group (MAPK9, MAPK10, MAPK8, 118652068 [JNK]) by phosphorylation.
- PRKCA group indirectly activates NOX1/CYBB/NOX4.
- MAPK11/MAPK13/MAPK14 indirectly activates JUN and RELA/NFKB1.
- MAPK11/MAPK13/MAPK14 indirectly activates SMAD2/SMAD3 by phosphorylation.
- JUN induces expression of TGFB1, AGER, VEGFA group (VEGFA, VEGFB, VEGFC, VEGFD), 118672334 [CCL2], SERPINE1, SELE, VCAM1, ICAM1, MMP2, IL1A/IL1B, IL6, CXCL8/118671044 [IL8], 118679652 [TNF], F3, EDN1 and THBD.
- RELA/NFKB1 induces expression of AGER, VEGFA group, 118672334 [CCL2], SERPINE1, SELE, VCAM1, ICAM1, MMP2, IL1A/IL1B, IL6, CXCL8/118671044 [IL8], 118679652 [TNF], F3, EDN1 and THBD.
- MAPK3/MAPK1 indirectly activates JUN and RELA/NFKB1.
- MAPK3/MAPK1 indirectly activates SMAD2/SMAD3 by phosphorylation.
- MAPK9 group indirectly activates JUN and RELA/NFKB1.
- [Protein]-N(epsilon)-(carboxymethyl)lysine/[Protein]-N(epsilon)-(carboxyethyl)lysine/[Protein]-pyrraline activates AGER.
- AGER activates NOX1/CYBB/NOX4 and DIAPH1.
- AGER indirectly activates PLCD4 group (PLCD4, PLCD1, PLCD3, PLCB2, PLCB1, PLCB4, PLCB3, PLCG1, PLCG2, PLCE1) and PIK3CB group (PIK3CB, PIK3CA, PIK3CD, PIK3R1, PIK3R2, 118675217 [PIK3R1_2_3]).
- AGER activates JAK2 by phosphorylation.
- PLCD4 group activates Diacylglycerol and D-myo-Inositol 1,4,5-trisphosphate.
- Diacylglycerol activates PRKCA group.
- DIAPH1 indirectly activates RAC1/CDC42.
- RAC1/CDC42 indirectly activates MAPK9 group and MAPK11/MAPK13/MAPK14.
- PIK3CB group indirectly activates AKT1/AKT2/AKT3 and CASP3.
- AKT1/AKT2/AKT3 indirectly activates RELA/NFKB1.
- JAK2 activates STAT3, STAT1/STAT3 and STAT5A/118671504 [STAT5B] by phosphorylation.
- STAT3 induces expression of PIM1 and NFATC1.
- PIM1 indirectly activates NFATC1.
- STAT5A/118671504 [STAT5B] induces expression of CCND1.
- STAT1/STAT3 induces expression of COL1A2/COL1A1.
- HRAS/KRAS/NRAS indirectly activates MAPK3/MAPK1 and MAPK11/MAPK13/MAPK14.
- N-Acylsphingosine indirectly activates MAPK9 group and MAPK11/MAPK13/MAPK14.
- MAPK11/MAPK13/MAPK14 indirectly activates FOXO1 and BAX.
- MAPK11/MAPK13/MAPK14 indirectly inhibits BCL2.
- BAX indirectly activates CASP3.
- BCL2 indirectly activates CASP3.
- MAPK9 group indirectly activates FOXO1 and BAX.
- MAPK9 group indirectly inhibits BCL2.
- NOS3 indirectly activates MAPK11/MAPK13/MAPK14 and MAPK9 group.
- AGER indirectly activates PRKCB.
- PRKCB indirectly activates MAPK9 group.
- MAPK9 group indirectly activates EGR1.

Genes
- PIK3CB (118668125): phosphatidylinositol 4,5-bisphosphate 3-kinase catalytic subunit beta isoform isoform X1 [K00922; EC 2.7.1.153]
- PIK3CA (118675045): phosphatidylinositol 4,5-bisphosphate 3-kinase catalytic subunit alpha isoform isoform X1 [K00922; EC 2.7.1.153]
- PIK3CD (118677590): phosphatidylinositol 4,5-bisphosphate 3-kinase catalytic subunit delta isoform isoform X1 [K00922; EC 2.7.1.153]
- PLCG1 (118662889): 1-phosphatidylinositol 4,5-bisphosphate phosphodiesterase gamma-1 isoform X1 [K01116; EC 3.1.4.11]
- MMP2 (118674505): 72 kDa type IV collagenase [K01398; EC 3.4.24.24]
- CDK4 (118651037): cyclin-dependent kinase 4 [K02089; EC 2.7.11.22]
- BAX (118655437): apoptosis regulator BAX isoform X1 [K02159]
- BCL2 (118663765): apoptosis regulator Bcl-2 isoform X1 [K02161]
- CASP3 (118650210): caspase-3 isoform X1 [K02187; EC 3.4.22.56]
- NFKB1 (118671867): nuclear factor NF-kappa-B p105 subunit isoform X1 [K02580]
- PIK3R1 (118656203): phosphatidylinositol 3-kinase regulatory subunit alpha isoform X1 [K02649]
- PIK3R2 (118657573): phosphatidylinositol 3-kinase regulatory subunit beta isoform X1 [K02649]
- 118675217: phosphatidylinositol 3-kinase regulatory subunit gamma isoform X1 [K02649]
- PRKCA (118671569): protein kinase C alpha type isoform X1 [K02677; EC 2.7.11.13]
- HRAS (118648965): GTPase HRas isoform X1 [K02833]
- 118679652: tumor necrosis factor superfamily, member 2 [K03156]
- F3 (118676612): tissue factor isoform X1 [K03901]
- THBD (118663077): thrombomodulin [K03907]
- SERPINE1 (118656393): plasminogen activator inhibitor 1 [K03982]
- AGTR1 (118677044): type-1 angiotensin II receptor [K04166]
- MAPK3 (118656605): mitogen-activated protein kinase 3 [K04371; EC 2.7.11.24]
- MAPK1 (118678650): mitogen-activated protein kinase 1 isoform X1 [K04371; EC 2.7.11.24]
- IL1A (118657543): interleukin-1 alpha isoform X1 [K04383]
- TGFBR2 (118668257): TGF-beta receptor type-2 [K04388; EC 2.7.11.30]
- RAC1 (118657696): ras-related C3 botulinum toxin substrate 1 isoform X1 [K04392]
- CDC42 (118675144): cell division control protein 42 homolog isoform X1 [K04393]
- 118652068: mitogen-activated protein kinase 9-like [K04440; EC 2.7.11.24]
- MAPK9 (118657754): mitogen-activated protein kinase 9 isoform X1 [K04440; EC 2.7.11.24]
- MAPK10 (118670993): mitogen-activated protein kinase 10 isoform X1 [K04440; EC 2.7.11.24]
- MAPK8 (118679322): mitogen-activated protein kinase 8 isoform X1 [K04440; EC 2.7.11.24]
- MAPK11 (118657384): mitogen-activated protein kinase 11 isoform X1 [K04441; EC 2.7.11.24]
- MAPK13 (118660246): mitogen-activated protein kinase 13 [K04441; EC 2.7.11.24]
- MAPK14 (118660247): mitogen-activated protein kinase 14 isoform X1 [K04441; EC 2.7.11.24]
- NFATC1 (118663810): nuclear factor of activated T-cells, cytoplasmic 1 isoform X1 [K04446]
- JAK2 (118667512): tyrosine-protein kinase JAK2 isoform X1 [K04447; EC 2.7.10.2]
- JUN (118676104): transcription factor AP-1 [K04448]
- AKT1 (118655031): RAC-alpha serine/threonine-protein kinase isoform X1 [K04456; EC 2.7.11.1]
- AKT2 (118674834): RAC-beta serine/threonine-protein kinase [K04456; EC 2.7.11.1]
- AKT3 (118678909): RAC-gamma serine/threonine-protein kinase isoform X1 [K04456; EC 2.7.11.1]
- SMAD2 (118662725): mothers against decapentaplegic homolog 2 isoform X1 [K04500]
- SMAD4 (118662909): mothers against decapentaplegic homolog 4 [K04501]
- CCND1 (118665181): G1/S-specific cyclin-D1 isoform X1 [K04503]
- IL1B (118657544): interleukin-1 beta [K04519]
- TGFBR1 (118667263): TGF-beta receptor type-1 isoform X1 [K04674; EC 2.7.11.30]
- STAT3 (118671501): signal transducer and activator of transcription 3 isoform X1 [K04692]
- PIM1 (118660128): serine/threonine-protein kinase pim-1 [K04702; EC 2.7.11.1]
- RELA (118665292): transcription factor p65 [K04735]
- IL6 (118666134): interleukin-6 [K05405]
- VEGFA (118660010): vascular endothelial growth factor A [K05448]
- VEGFC (118651245): vascular endothelial growth factor C [K05449]
- VEGFD (118654158): vascular endothelial growth factor D isoform X1 [K05449]
- FN1 (118661269): fibronectin isoform X1 [K05717]
- DIAPH1 (118658388): protein diaphanous homolog 1 isoform X1 [K05740]
- PLCD4 (118661227): 1-phosphatidylinositol 4,5-bisphosphate phosphodiesterase delta-4 [K05857; EC 3.1.4.11]
- PLCD1 (118668341): 1-phosphatidylinositol 4,5-bisphosphate phosphodiesterase delta-1 isoform X1 [K05857; EC 3.1.4.11]
- PLCD3 (118671376): 1-phosphatidylinositol 4,5-bisphosphate phosphodiesterase delta-3 isoform X1 [K05857; EC 3.1.4.11]
- PLCB2 (118649794): 1-phosphatidylinositol 4,5-bisphosphate phosphodiesterase beta-2 isoform X1 [K05858; EC 3.1.4.11]
- PLCB1 (118663015): 1-phosphatidylinositol 4,5-bisphosphate phosphodiesterase beta-1 isoform X1 [K05858; EC 3.1.4.11]
- PLCB4 (118663147): 1-phosphatidylinositol 4,5-bisphosphate phosphodiesterase beta-4 isoform X1 [K05858; EC 3.1.4.11]
- PLCB3 (118665361): 1-phosphatidylinositol 4,5-bisphosphate phosphodiesterase beta-3 [K05858; EC 3.1.4.11]
- PLCG2 (118674206): 1-phosphatidylinositol 4,5-bisphosphate phosphodiesterase gamma-2 isoform X1 [K05859; EC 3.1.4.11]
- PLCE1 (118669941): 1-phosphatidylinositol 4,5-bisphosphate phosphodiesterase epsilon-1 isoform X1 [K05860; EC 3.1.4.11]
- PRKCD (118667983): protein kinase C delta type isoform X1 [K06068; EC 2.7.11.13]
- COL1A2 (118666213): collagen alpha-2(I) chain [K06236]
- COL1A1 (118671908): collagen alpha-1(I) chain [K06236]
- COL4A2 (118651398): collagen alpha-2(IV) chain [K06237]
- COL4A1 (118651399): collagen alpha-1(IV) chain [K06237]
- COL4A6 (118654149): collagen alpha-6(IV) chain isoform X1 [K06237]
- COL4A5 (118654373): collagen alpha-5(IV) chain isoform X1 [K06237]
- COL4A4 (118661805): collagen alpha-4(IV) chain isoform X1 [K06237]
- COL4A3 (118661915): collagen alpha-3(IV) chain [K06237]
- ICAM1 (118658133): intercellular adhesion molecule 1 isoform X1 [K06490]
- SELE (118673333): E-selectin isoform X1 [K06494]
- VCAM1 (118673373): vascular cell adhesion protein 1 isoform X1 [K06527]
- CDKN1B (118650327): cyclin-dependent kinase inhibitor 1B [K06624]
- FOXO1 (118649960): forkhead box protein O1 [K07201]
- KRAS (118649554): GTPase KRas isoform X1 [K07827]
- NRAS (118672986): GTPase NRas [K07828]
- NOX1 (118653425): NADPH oxidase 1 [K08008]
- EGR1 (118658088): early growth response protein 1 [K09203]
- AGT (118678933): angiotensinogen [K09821]
- CXCL8 (118670543): interleukin-8 [K10030]
- 118671044: C-X-C motif chemokine 15-like [K10030]
- STAT1 (118661220): signal transducer and activator of transcription 1-alpha/beta isoform X1 [K11220]
- STAT5A (118671506): signal transducer and activator of transcription 5A isoform X1 [K11223]
- 118671504: signal transducer and activator of transcription 5B isoform X1 [K11224]
- NOS3 (118679429): nitric oxide synthase, endothelial [K13242; EC 1.14.13.39]
- TGFB1 (118674276): transforming growth factor beta-1 proprotein isoform X1 [K13375]
- TGFB2 (118678846): transforming growth factor beta-2 proprotein isoform X1 [K13376]
- TGFB3 (118658350): transforming growth factor beta-3 proprotein [K13377]
- 118672334: C-C motif chemokine 2-like [K14624]
- EDN1 (118677109): endothelin-1 isoform X1 [K16366]
- VEGFB (118665372): vascular endothelial growth factor B isoform X1 [K16858]
- PRKCE (118669039): protein kinase C epsilon type isoform X1 [K18050; EC 2.7.11.13]
- PRKCZ (118655597): protein kinase C zeta type isoform X1 [K18952; EC 2.7.11.13]
- PRKCB (118655815): protein kinase C beta type isoform X1 [K19662; EC 2.7.11.13]
- COL3A1 (118661598): collagen alpha-1(III) chain [K19720]
- AGER (118679606): advanced glycosylation end product-specific receptor [K19722]
- CYBB (118653335): cytochrome b-245 heavy chain [K21421; EC 1.-.-.-]
- NOX4 (118664537): NADPH oxidase 4 isoform X1 [K21423; EC 1.6.3.-]
- SMAD3 (118654312): mothers against decapentaplegic homolog 3 isoform X1 [K23605]
